AGORA2 Bacillus licheniformis ERR2230107: Peptide metabolism
Organism: Bacillus licheniformis ERR2230107
18 reactions and 4 genes.

reaction | equation | compartment | EC | gene rule | PMID
Hydrolysis of L-alanyl-L-aspartate | L-alanyl-L-aspartate + H2O ⇌ L-alanine + L-aspartate | cytosol | 3.4.11.23 | (ERR2230107.contigs.RAST.CDS.2632 or ERR2230107.contigs.RAST.CDS.381) or ERR2230107.contigs.RAST.CDS.1069 or ERR2230107.contigs.RAST.CDS.2191 | -
Hydrolysis of L-alanyl-L-glutamine | L-alanyl-L-glutamine + H2O ⇌ L-alanine + L-glutamine | cytosol | 3.4.11.23 | (ERR2230107.contigs.RAST.CDS.2632 or ERR2230107.contigs.RAST.CDS.381) or ERR2230107.contigs.RAST.CDS.1069 or ERR2230107.contigs.RAST.CDS.2191 | -
Hydrolysis of L-alanyl-L-glutamate | L-alanyl-L-glutamate + H2O ⇌ L-alanine + L-glutamate | cytosol | 3.4.11.23 | (ERR2230107.contigs.RAST.CDS.381 or ERR2230107.contigs.RAST.CDS.2632) or ERR2230107.contigs.RAST.CDS.1069 or ERR2230107.contigs.RAST.CDS.2191 | -
Hydrolysis of L-alanylglycine | L-alanylglycine + H2O ⇌ L-alanine + Glycine | cytosol | 3.4.11.23 | (ERR2230107.contigs.RAST.CDS.2632 or ERR2230107.contigs.RAST.CDS.381) or ERR2230107.contigs.RAST.CDS.1069 or ERR2230107.contigs.RAST.CDS.2191 | -
Hydrolysis of L-alanyl-L-histidine | L-alanyl-L-histidine + H2O ⇌ L-alanine + L-histidine | cytosol | 3.4.11.23 | (ERR2230107.contigs.RAST.CDS.2632 or ERR2230107.contigs.RAST.CDS.381) or ERR2230107.contigs.RAST.CDS.1069 or ERR2230107.contigs.RAST.CDS.2191 | -
Hydrolysis of L-alanyl-L-leucine | L-alanyl-L-leucine + H2O ⇌ L-alanine + L-leucine | cytosol | 3.4.11.23 | (ERR2230107.contigs.RAST.CDS.381 or ERR2230107.contigs.RAST.CDS.2632) or ERR2230107.contigs.RAST.CDS.1069 or ERR2230107.contigs.RAST.CDS.2191 | -
Hydrolysis of L-alanyl-L-threonine | L-alanyl-L-threonine + H2O ⇌ L-alanine + L-threonine | cytosol | 3.4.11.23 | (ERR2230107.contigs.RAST.CDS.381 or ERR2230107.contigs.RAST.CDS.2632) or ERR2230107.contigs.RAST.CDS.1069 or ERR2230107.contigs.RAST.CDS.2191 | -
Hydrolysis of L-methionyl-L-alanine | H2O + L-methionyl-L-alanine ⇌ L-alanine + L-methionine | cytosol | 3.4.11.23 | (ERR2230107.contigs.RAST.CDS.2632 or ERR2230107.contigs.RAST.CDS.381) or ERR2230107.contigs.RAST.CDS.1069 or ERR2230107.contigs.RAST.CDS.2191 | -
Hydrolysis of Glycyl-L-methionine | Glycyl-L-methionine + H2O ⇌ Glycine + L-methionine | cytosol | 3.4.11.23 | (ERR2230107.contigs.RAST.CDS.2632 or ERR2230107.contigs.RAST.CDS.381) or ERR2230107.contigs.RAST.CDS.1069 or ERR2230107.contigs.RAST.CDS.2191 | -
Hydrolysis of Glycyl-L-asparagine | Glycyl-L-asparagine + H2O ⇌ L-asparagine + Glycine | cytosol | 3.4.11.23 | (ERR2230107.contigs.RAST.CDS.381 or ERR2230107.contigs.RAST.CDS.2632) or ERR2230107.contigs.RAST.CDS.1069 or ERR2230107.contigs.RAST.CDS.2191 | -
Hydrolysis of Glycyl-L-aspartate | Glycyl-L-aspartate + H2O ⇌ L-aspartate + Glycine | cytosol | 3.4.11.23 | (ERR2230107.contigs.RAST.CDS.2632 or ERR2230107.contigs.RAST.CDS.381) or ERR2230107.contigs.RAST.CDS.1069 or ERR2230107.contigs.RAST.CDS.2191 | -
Hydrolysis of Glycyl-L-glutamine | Glycyl-L-glutamine + H2O ⇌ L-glutamine + Glycine | cytosol | 3.4.11.23 | (ERR2230107.contigs.RAST.CDS.2632 or ERR2230107.contigs.RAST.CDS.381) or ERR2230107.contigs.RAST.CDS.1069 or ERR2230107.contigs.RAST.CDS.2191 | -
Hydrolysis of Glycyl-L-glutamate | Glycyl-L-glutamate + H2O ⇌ L-glutamate + Glycine | cytosol | 3.4.11.23 | (ERR2230107.contigs.RAST.CDS.381 or ERR2230107.contigs.RAST.CDS.2632) or ERR2230107.contigs.RAST.CDS.1069 or ERR2230107.contigs.RAST.CDS.2191 | -
Hydrolysis of Glycylleucine | Glycylleucine + H2O ⇌ Glycine + L-leucine | cytosol | 3.4.11.2 | (ERR2230107.contigs.RAST.CDS.2632 or ERR2230107.contigs.RAST.CDS.381) or ERR2230107.contigs.RAST.CDS.1069 or ERR2230107.contigs.RAST.CDS.2191 | -
Hydrolysis of Glycylphenylalanine | Glycylphenylalanine + H2O ⇌ Glycine + L-phenylalanine | cytosol | 3.4.11.2 | (ERR2230107.contigs.RAST.CDS.381 or ERR2230107.contigs.RAST.CDS.2632) or ERR2230107.contigs.RAST.CDS.1069 or ERR2230107.contigs.RAST.CDS.2191 | -
Hydrolysis of Prolylglycine | Glycylproline + H2O ⇌ Glycine + L-proline | cytosol | 3.4.13.18 | (ERR2230107.contigs.RAST.CDS.381 or ERR2230107.contigs.RAST.CDS.2632) or ERR2230107.contigs.RAST.CDS.1069 or ERR2230107.contigs.RAST.CDS.2191 | -
Hydrolysis of Glycyl-L-tyrosine | Glycyl-L-tyrosine + H2O ⇌ Glycine + L-tyrosine | cytosol | 3.4.11.23 | (ERR2230107.contigs.RAST.CDS.2632 or ERR2230107.contigs.RAST.CDS.381) or ERR2230107.contigs.RAST.CDS.1069 or ERR2230107.contigs.RAST.CDS.2191 | -
Gly-Cys aminopeptidase | Gly-Cys + H2O → L-cysteine + Glycine | cytosol | - | (ERR2230107.contigs.RAST.CDS.381 or ERR2230107.contigs.RAST.CDS.2632) or ERR2230107.contigs.RAST.CDS.1069 or ERR2230107.contigs.RAST.CDS.2191 | -

Genes: ERR2230107.contigs.RAST.CDS.2632, ERR2230107.contigs.RAST.CDS.381, ERR2230107.contigs.RAST.CDS.1069, ERR2230107.contigs.RAST.CDS.2191